# RNA processing > pre-mRNA splicing > spliceosome-associated non-snRNP MOS4-associated complex (MAC) > associated components

Organism: Tripterygium wilfordii
Source: MapMan bin assignment (PLAZA 5.0)

RNA processing > pre-mRNA splicing > spliceosome-associated non-snRNP MOS4-associated complex (MAC) > associated components > component MAC5 (2):
TWI31G1171, TWI75G0619

RNA processing > pre-mRNA splicing > spliceosome-associated non-snRNP MOS4-associated complex (MAC) > associated components > component Bud13 (1):
TWI81G0890

RNA processing > pre-mRNA splicing > spliceosome-associated non-snRNP MOS4-associated complex (MAC) > associated components > component Prp17 (2):
- TWI18G0905
- TWI36G0505

RNA processing > pre-mRNA splicing > spliceosome-associated non-snRNP MOS4-associated complex (MAC) > associated components > component SKIP/MAC6 (3):
- TWI36G0340
- TWI36G0970
- TWI63G1404

RNA processing > pre-mRNA splicing > spliceosome-associated non-snRNP MOS4-associated complex (MAC) > associated components > component MAC7 (2):
- TWI63G1667
- TWI15G0657

RNA processing > pre-mRNA splicing > spliceosome-associated non-snRNP MOS4-associated complex (MAC) > associated components > component ISY1/MAC8 (1):
TWI75G1338

RNA processing > pre-mRNA splicing > spliceosome-associated non-snRNP MOS4-associated complex (MAC) > associated components > component SYF1/MAC9 (1):
- TWI63G1169

RNA processing > pre-mRNA splicing > spliceosome-associated non-snRNP MOS4-associated complex (MAC) > associated components > component CRN/MAC10 (2):
- TWI15G0909
- TWI60G1540

RNA processing > pre-mRNA splicing > spliceosome-associated non-snRNP MOS4-associated complex (MAC) > associated components > component SYF2 (1):
TWI79G0831

RNA processing > pre-mRNA splicing > spliceosome-associated non-snRNP MOS4-associated complex (MAC) > associated components > component MOS2 (2):
TWI32G1304, TWI34G1093

RNA processing > pre-mRNA splicing > spliceosome-associated non-snRNP MOS4-associated complex (MAC) > associated components > component Bud31 (1):
TWI74G1100

Identifier: 16.2.5.2
Parent bin: RNA processing > pre-mRNA splicing > spliceosome-associated non-snRNP MOS4-associated complex (MAC)
Child terms with annotated genes: RNA processing > pre-mRNA splicing > spliceosome-associated non-snRNP MOS4-associated complex (MAC) > associated components > component MAC5 (2); RNA processing > pre-mRNA splicing > spliceosome-associated non-snRNP MOS4-associated complex (MAC) > associated components > component Bud13 (1); RNA processing > pre-mRNA splicing > spliceosome-associated non-snRNP MOS4-associated complex (MAC) > associated components > component Prp17 (2); RNA processing > pre-mRNA splicing > spliceosome-associated non-snRNP MOS4-associated complex (MAC) > associated components > component SKIP/MAC6 (3); RNA processing > pre-mRNA splicing > spliceosome-associated non-snRNP MOS4-associated complex (MAC) > associated components > component MAC7 (2); RNA processing > pre-mRNA splicing > spliceosome-associated non-snRNP MOS4-associated complex (MAC) > associated components > component ISY1/MAC8 (1); RNA processing > pre-mRNA splicing > spliceosome-associated non-snRNP MOS4-associated complex (MAC) > associated components > component SYF1/MAC9 (1); RNA processing > pre-mRNA splicing > spliceosome-associated non-snRNP MOS4-associated complex (MAC) > associated components > component CRN/MAC10 (2); RNA processing > pre-mRNA splicing > spliceosome-associated non-snRNP MOS4-associated complex (MAC) > associated components > component SYF2 (1); RNA processing > pre-mRNA splicing > spliceosome-associated non-snRNP MOS4-associated complex (MAC) > associated components > component MOS2 (2); RNA processing > pre-mRNA splicing > spliceosome-associated non-snRNP MOS4-associated complex (MAC) > associated components > component Bud31 (1)
